Organism: Populus alba x Populus glandulosa

Receptors in cell-cell communication lists:
Pag.B10G002208.1.v3.1: listed by PlantPhoneDB; from orthologs

Ligand: Pag.B01G002233.1.v3.1